Organism: Shinella HZN7, genome GCF_001652565.1 (Alphaproteobacteria); 9 of 9 orthologous groups of one pathway present.

- LpxA, Acyl-[acyl carrier protein]--UDP-N-acetylglucosamine O-acyltransferase (COG1043; EC 2.3.1.129): shn_RS09330 (WP_168168949.1, 271 aa)
  a (3R)-hydroxyacyl-[ACP] + UDP-N-acetyl-alpha-D-glucosamine = a UDP-3-O-[(3R)-3-hydroxyacyl]-N-acetyl-alpha-D-glucosamine + holo-[ACP]
- LpxC, UDP-3-O-acyl-N-acetylglucosamine deacetylase (COG0774; EC 3.5.1.108): shn_RS11425 (WP_064332557.1, 318 aa)
  a UDP-3-O-[(3R)-3-hydroxyacyl]-N-acetyl-alpha-D-glucosamine + H2O = a UDP-3-O-[(3R)-3-hydroxyacyl]-alpha-D-glucosamine + acetate
- LpxD, UDP-3-O-[3-hydroxymyristoyl] glucosamine N-acyltransferase (COG1044; EC 2.3.1.191): shn_RS09340 (WP_064330147.1, 355 aa)
  a UDP-3-O-[(3R)-3-hydroxyacyl]-alpha-D-glucosamine + a (3R)-hydroxyacyl-[ACP] = a UDP-2-N,3-O-bis[(3R)-3-hydroxyacyl]-alpha-D-glucosamine + holo-[ACP] + H(+)
- LpxB, Lipid A disaccharide synthetase (COG0763; EC 2.4.1.182): shn_RS09320 (WP_064330143.1, 391 aa)
  a lipid X + a UDP-2-N,3-O-bis[(3R)-3-hydroxyacyl]-alpha-D-glucosamine = a lipid A disaccharide + UDP + H(+)
- LpxK, Tetraacyldisaccharide-1-P 4'-kinase (Lipid A 4'-kinase) (COG1663; EC 2.7.1.130): shn_RS03710 (WP_064329210.1, 353 aa)
  a lipid A disaccharide + ATP = a lipid IVA + ADP + H(+)
- KdsA, 3-deoxy-D-manno-octulosonic acid (KDO) 8-phosphate synthase (COG2877; EC 2.5.1.55): shn_RS08535 (WP_064330008.1, 279 aa)
  D-arabinose 5-phosphate + phosphoenolpyruvate + H2O = 3-deoxy-alpha-D-manno-2-octulosonate-8-phosphate + phosphate
- KdsB, CMP-2-keto-3-deoxyoctulosonic acid synthetase (COG1212; EC 2.7.7.38): shn_RS01135 (WP_064328802.1, 251 aa)
  3-deoxy-alpha-D-manno-oct-2-ulosonate + CTP = CMP-3-deoxy-beta-D-manno-octulosonate + diphosphate
- KdtA, 3-deoxy-D-manno-octulosonic-acid transferase (COG1519; EC 2.4.99.12;EC 2.4.99.13): shn_RS03700 (WP_064329208.1, 437 aa)
  a lipid IVA + CMP-3-deoxy-beta-D-manno-octulosonate = an alpha-Kdo-(2->6)-lipid IVA + CMP + H(+); an alpha-Kdo-(2->6)-lipid IVA + CMP-3-deoxy-beta-D-manno-octulosonate = an alpha-Kdo-(2->4)-alpha-Kdo-(2->6)-lipid IVA + CMP + H(+)
- LpxP, Palmitoleoyl-ACP: Kdo2-lipid-IV acyltransferase (COG1560; EC 2.3.1.242): shn_RS10370 (WP_064330331.1, 309 aa)
  (9Z)-hexadecenoyl-[ACP] + alpha-Kdo-(2->4)-alpha-Kdo-(2->6)-lipid IVA (E. coli) = (9Z)-hexadecenoyl-(Kdo)2-lipid IVA (E. coli) + holo-[ACP]

Pathway or system: Lipid A biosynthesis.
